# PTK7
Organism: Bos taurus

Receptors in cell-cell communication lists:
ADGRD1 (Adhesion G protein-coupled receptor D1): listed by ConnectomeDB2025; inferred from the human pair; PMID 37354459